1-deoxy-D-xylulose 5-phosphate biosynthesis in Microbacterium lushaniae

Class: Metabolic intermediate biosynthesis. Proteins placed by automatic annotation (unreviewed entries).

Sub-pathway: 1-deoxy-D-xylulose 5-phosphate from D-glyceraldehyde 3-phosphate and pyruvate
Step 1 of 1: 1-deoxy-D-xylulose-5-phosphate synthase (EC 2.2.1.7). Genes: dxs (F6J85_08720, A0A5J5JH80)
  D-glyceraldehyde 3-phosphate + pyruvate + H(+) = 1-deoxy-D-xylulose 5-phosphate + CO2 [RHEA:12605]
